Pathway: Peroxisome - Salmo trutta (river trout)
KEGG pathway stru04146
Organism: Salmo trutta (river trout) (Eukaryotes > Animals > Fishes > other Teleostei)
Genes are placed on KEGG's reference pathway by orthology. The organism may not use every step.
Class: Cellular Processes > Transport and catabolism

Peroxisomes are essential organelles that play a key role in redox signalling and lipid homeostasis. They contribute to many crucial metabolic processes such as fatty acid oxidation, biosynthesis of ether lipids and free radical detoxification. The biogenesis of peroxisomes starts with the early peroxins PEX3, PEX16 and PEX19 and proceeds via several steps. The import of membrane proteins into peroxisomes needs PEX19 for recognition, targeting and insertion via docking at PEX3. Matrix proteins in the cytosol are recognized by peroxisomal targeting signals (PTS) and transported to the docking complex at the peroxisomal membrane. Peroxisomes' deficiencies lead to severe and often fatal inherited peroxisomal disorders (PD). PDs are usually classified in two groups. The first group is disorders of peroxisome biogenesis which include Zellweger syndrome, and the second group is single peroxisomal enzyme deficiencies.

[Interactions and regulation (reference wiring, genes placed by orthology)]
pex1 is linked to pex6/115208502 [PEX6] (relation type not given).
pex6/115208502 [PEX6] is linked to pex26 (relation type not given).
pex7 is linked to pex5lb group (pex5lb, pex5la, 115176496 [PEX5], 115158938 [PEX5], 115177276 [PEX5]) (relation type not given).
pex5lb group is linked to pex14 (relation type not given).
115193495 [PEX13]/115152765 [PEX13] is linked to pex14 (relation type not given).

[Genes]
115166770: peroxisomal membrane protein PEX16-like [K13335]
115203628: peroxisomal membrane protein PEX16-like [K13335]
pex3 (115174784): peroxisomal biogenesis factor 3 [K13336]
115169510: peroxisomal biogenesis factor 19-like [K13337]
115157288: peroxisomal biogenesis factor 19-like [K13337]
115153101: ATP-binding cassette sub-family D member 3-like [K05677; EC 7.6.2.4]
115169885: ATP-binding cassette sub-family D member 3-like [K05677; EC 7.6.2.4]
115156814: ATP-binding cassette sub-family D member 3-like isoform X1 [K05677; EC 7.6.2.4]
abcd3a (115195350): ATP-binding cassette sub-family D member 3 isoform X1 [K05677; EC 7.6.2.4]
pex1 (115175538): peroxisome biogenesis factor 1 [K13338; EC 3.6.4.-]
pex6 (115178011): LOW QUALITY PROTEIN: peroxisome biogenesis factor 6 [K13339; EC 3.6.4.-]
115208502: peroxisome assembly factor 2-like [K13339; EC 3.6.4.-]
pex26 (115199020): peroxisome assembly protein 26-like [K13340]
pex7 (115193633): peroxisomal biogenesis factor 7 [K13341]
115176496: peroxisomal targeting signal 1 receptor-like isoform X1 [K13342]
115158938: PEX5-related protein-like [K13342]
115177276: peroxisomal targeting signal 1 receptor-like isoform X1 [K13342]
pex5lb (115156563): PEX5-related protein-like isoform X1 [K13342]
pex5la (115151522): PEX5-related protein-like isoform X1 [K13342]
pex14 (115165923): peroxisomal membrane protein PEX14 [K13343]
115193495: peroxisomal membrane protein PEX13-like [K13344]
115152765: peroxisomal membrane protein PEX13-like [K13344]
pex12 (115154254): peroxisome assembly protein 12 [K13345]
pex10 (115165369): peroxisome biogenesis factor 10-like [K13346; EC 2.3.2.27]
pex2 (115152242): peroxisome biogenesis factor 2 [K06664; EC 2.3.2.27, 2.3.2.36]
pxmp2 (115200223): peroxisomal membrane protein 2 [K13347]
mpv17 (115192333): protein Mpv17 [K13348]
115174759: protein Mpv17-like [K13348]
mpv17l2 (115156745): mpv17-like protein 2 [K13348]
115151672: mpv17-like protein 2 [K13348]
115173486: mpv17-like protein [K13349]
115189255: mpv17-like protein [K13349]
115174138: mpv17-like protein [K13349]
115178055: mpv17-like protein [K13349]
115147287: mpv17-like protein isoform X1 [K13349]
pxmp4 (115150109): peroxisomal membrane protein 4 [K13350]
pex11a (115152025): peroxisomal membrane protein 11A [K13351]
115173634: peroxisomal membrane protein 11B-like [K13352]
115175834: peroxisomal membrane protein 11B-like [K13352]
pex11g (115151692): peroxisomal membrane protein 11C [K13353]
115171651: peroxisomal membrane protein PMP34-like [K13354]
slc25a17 (115196170): peroxisomal membrane protein PMP34-like [K13354]
115205252: peroxisomal membrane protein PMP34-like [K13354]
hacl1 (115187725): 2-hydroxyacyl-CoA lyase 1-like isoform X1 [K12261; EC 4.1.2.63]
115187759: 2-hydroxyacyl-CoA lyase 1-like isoform X1 [K12261; EC 4.1.2.63]
amacr (115159327): alpha-methylacyl-CoA racemase [K01796; EC 5.1.99.4]
phyh (115180488): phytanoyl-CoA dioxygenase, peroxisomal [K00477; EC 1.14.11.18]
115198831: phytanoyl-CoA dioxygenase, peroxisomal-like isoform X1 [K00477; EC 1.14.11.18]
115178807: peroxisomal acyl-coenzyme A oxidase 1-like isoform X1 [K00232; EC 1.3.3.6]
acox1 (115208632): peroxisomal acyl-coenzyme A oxidase 1-like isoform X1 [K00232; EC 1.3.3.6]
acox3 (115198552): peroxisomal acyl-coenzyme A oxidase 3 isoform X1 [K00232; EC 1.3.3.6]
hsd17b4 (115164957): peroxisomal multifunctional enzyme type 2 [K12405; EC 1.1.1.-, 4.2.1.107, 4.2.1.119]
scp2a (115157509): non-specific lipid-transfer protein [K08764; EC 2.3.1.176]
115208005: acyl-coenzyme A thioesterase 1-like [K00659; EC 2.3.1.65, 3.1.2.27, 3.1.2.2]
ehhadh (115155396): peroxisomal bifunctional enzyme [K07514; EC 4.2.1.17, 1.1.1.35, 5.3.3.8]
acaa1 (115183174): 3-ketoacyl-CoA thiolase, peroxisomal [K07513; EC 2.3.1.16]
decr2 (115159799): peroxisomal 2,4-dienoyl-CoA reductase isoform X1 [K13237; EC 1.3.1.124]
ech1 (115163171): delta(3,5)-Delta(2,4)-dienoyl-CoA isomerase, mitochondrial [K12663; EC 5.3.3.21]
abcd1 (115165266): ATP-binding cassette sub-family D member 1-like [K05675; EC 7.6.2.4]
115180031: ATP-binding cassette sub-family D member 2-like [K05676; EC 7.6.2.4]
115198656: ATP-binding cassette sub-family D member 2-like [K05676; EC 7.6.2.4]
abcd4 (115152611): ATP-binding cassette sub-family D member 4 isoform X1 [K05678; EC 7.6.2.8]
115182355: very long-chain acyl-CoA synthetase-like [K08746; EC 6.2.1.-, 6.2.1.3]
115182366: very long-chain acyl-CoA synthetase-like [K08746; EC 6.2.1.-, 6.2.1.3]
slc27a2 (115192876): very long-chain acyl-CoA synthetase-like [K08746; EC 6.2.1.-, 6.2.1.3]
115166758: very long-chain acyl-CoA synthetase-like isoform X1 [K08746; EC 6.2.1.-, 6.2.1.3]
115166760: very long-chain acyl-CoA synthetase-like [K08746; EC 6.2.1.-, 6.2.1.3]
acsl5 (115161673): long-chain-fatty-acid--CoA ligase 5 [K01897; EC 6.2.1.3]
115168052: long-chain-fatty-acid---CoA ligase [K01897; EC 6.2.1.3]
acsl1a (115192069): long-chain-fatty-acid---CoA ligase [K01897; EC 6.2.1.3]
115169833: long-chain-fatty-acid---CoA ligase [K01897; EC 6.2.1.3]
115154012: long-chain-fatty-acid---CoA ligase [K01897; EC 6.2.1.3]
115154458: long-chain-fatty-acid---CoA ligase [K01897; EC 6.2.1.3]
115163632: long-chain-fatty-acid---CoA ligase [K01897; EC 6.2.1.3]
115156865: long-chain-fatty-acid---CoA ligase [K01897; EC 6.2.1.3]
115164541: long-chain-fatty-acid---CoA ligase [K01897; EC 6.2.1.3]
115148550: long-chain-fatty-acid---CoA ligase [K01897; EC 6.2.1.3]
115149000: long-chain-fatty-acid---CoA ligase [K01897; EC 6.2.1.3]
115206524: long-chain-fatty-acid---CoA ligase [K01897; EC 6.2.1.3]
115202052: long-chain-fatty-acid---CoA ligase [K01897; EC 6.2.1.3]
115205514: long-chain-fatty-acid---CoA ligase [K01897; EC 6.2.1.3]
acsl2 (115200105): long-chain-fatty-acid---CoA ligase [K01897; EC 6.2.1.3]
pecr (115157681): peroxisomal trans-2-enoyl-CoA reductase [K07753; EC 1.3.1.38]
eci2 (115154068): enoyl-CoA delta isomerase 2, mitochondrial isoform X1 [K13239; EC 5.3.3.8]
115195859: enoyl-CoA delta isomerase 2, mitochondrial-like [K13239; EC 5.3.3.8]
nudt7 (115197275): peroxisomal coenzyme A diphosphatase NUDT7 [K17879; EC 3.6.1.77]
nudt12 (115167646): peroxisomal NADH pyrophosphatase NUDT12 [K03426; EC 3.6.1.22]
nudt13 (115157480): nucleoside diphosphate-linked moiety X motif 13 isoform X1 [K03426; EC 3.6.1.22]
115202720: nucleoside diphosphate-linked moiety X motif 19-like [K13355; EC 3.6.1.77]
115203672: nucleoside diphosphate-linked moiety X motif 19-like [K13355; EC 3.6.1.77]
nudt19 (115203673): nucleoside diphosphate-linked moiety X motif 19-like [K13355; EC 3.6.1.77]
acot8 (115207230): acyl-coenzyme A thioesterase 8 [K11992; EC 3.1.2.27]
cratb (115176029): carnitine O-acetyltransferase-like [K00624; EC 2.3.1.7]
crata (115160021): carnitine O-acetyltransferase-like [K00624; EC 2.3.1.7]
115164595: carnitine O-acetyltransferase-like [K00624; EC 2.3.1.7]
115200049: carnitine O-acetyltransferase-like isoform X1 [K00624; EC 2.3.1.7]
115187336: peroxisomal carnitine O-octanoyltransferase-like [K05940; EC 2.3.1.137]
115187353: peroxisomal carnitine O-octanoyltransferase-like isoform X1 [K05940; EC 2.3.1.137]
115177235: peroxisomal carnitine O-octanoyltransferase-like isoform X1 [K05940; EC 2.3.1.137]
115151917: malonyl-CoA decarboxylase, mitochondrial-like [K01578; EC 4.1.1.9]
115196852: malonyl-CoA decarboxylase, mitochondrial-like [K01578; EC 4.1.1.9]
gnpat (115174808): dihydroxyacetone phosphate acyltransferase [K00649; EC 2.3.1.42]
gnpat2 (115208265): dihydroxyacetone phosphate acyltransferase-like isoform X1 [K00649; EC 2.3.1.42]
115155483: alkyldihydroxyacetonephosphate synthase, peroxisomal-like isoform X1 [K00803; EC 2.5.1.26]
115160788: alkyldihydroxyacetonephosphate synthase, peroxisomal-like [K00803; EC 2.5.1.26]
115152262: fatty acyl-CoA reductase 1-like isoform X1 [K13356; EC 1.2.1.84]
115180093: fatty acyl-CoA reductase 1-like [K13356; EC 1.2.1.84]
115197475: fatty acyl-CoA reductase 1-like [K13356; EC 1.2.1.84]
115199001: fatty acyl-CoA reductase 1-like [K13356; EC 1.2.1.84]
115164855: mevalonate kinase-like isoform X1 [K00869; EC 2.7.1.36]
mvk (115199805): mevalonate kinase [K00869; EC 2.7.1.36]
pmvk (115176604): phosphomevalonate kinase [K13273; EC 2.7.4.2]
115179734: phosphomevalonate kinase-like isoform X1 [K13273; EC 2.7.4.2]
agxtb (115156690): serine--pyruvate aminotransferase-like isoform X1 [K00830; EC 2.6.1.44, 2.6.1.45, 2.6.1.51]
agxta (115151468): serine--pyruvate aminotransferase, mitochondrial-like [K00830; EC 2.6.1.44, 2.6.1.45, 2.6.1.51]
dao (115200217): D-amino-acid oxidase [K00273; EC 1.4.3.3]
ddo (115161995): D-aspartate oxidase [K00272; EC 1.4.3.1]
115184000: isocitrate dehydrogenase [NADP], mitochondrial-like [K00031; EC 1.1.1.42]
115155568: isocitrate dehydrogenase [NADP] cytoplasmic-like isoform X1 [K00031; EC 1.1.1.42]
115160892: isocitrate dehydrogenase [NADP] cytoplasmic-like [K00031; EC 1.1.1.42]
idh2 (115152014): isocitrate dehydrogenase [NADP], mitochondrial [K00031; EC 1.1.1.42]
paox (115194051): peroxisomal N(1)-acetyl-spermine/spermidine oxidase [K00308; EC 1.5.3.13]
pipox (115206471): peroxisomal sarcosine oxidase-like [K00306; EC 1.5.3.1, 1.5.3.7]
115153431: 3-hydroxymethyl-3-methylglutaryl-CoA lyase, cytoplasmic-like isoform X1 [K01640; EC 4.1.3.4]
115162442: hydroxymethylglutaryl-CoA lyase, mitochondrial-like [K01640; EC 4.1.3.4]
115172729: hydroxymethylglutaryl-CoA lyase, mitochondrial-like [K01640; EC 4.1.3.4]
hmgcll1 (115201598): 3-hydroxymethyl-3-methylglutaryl-CoA lyase, cytoplasmic-like isoform X1 [K01640; EC 4.1.3.4]
hao1 (115162207): hydroxyacid oxidase 1 isoform X1 [K11517; EC 1.1.3.15]
115155767: hydroxyacid oxidase 2-like isoform X1 [K11517; EC 1.1.3.15]
115161100: hydroxyacid oxidase 2-like isoform X1 [K11517; EC 1.1.3.15]
115178817: catalase-like [K03781; EC 1.11.1.6]
115208531: catalase-like [K03781; EC 1.11.1.6]
cat (115197208): catalase isoform X1 [K03781; EC 1.11.1.6]
115154678: peroxiredoxin-5, mitochondrial-like [K11187; EC 1.11.1.24]
115204276: peroxiredoxin-5, mitochondrial-like [K11187; EC 1.11.1.24]
115153809: superoxide dismutase [Cu-Zn]-like [K04565; EC 1.15.1.1]
115204664: superoxide dismutase [Cu-Zn]-like [K04565; EC 1.15.1.1]
sod2 (115174463): superoxide dismutase [Mn], mitochondrial [K04564; EC 1.15.1.1]
nos2b (115206488): nitric oxide synthase, inducible [K13241; EC 1.14.13.39]
115169524: peroxiredoxin-1-like [K13279; EC 1.11.1.24]
115178400: peroxiredoxin-1-like [K13279; EC 1.11.1.24]
115157276: peroxiredoxin [K13279; EC 1.11.1.24]
115147330: peroxiredoxin-1-like [K13279; EC 1.11.1.24]
115201535: peroxiredoxin-like [K13279; EC 1.11.1.24]
115161918: bifunctional epoxide hydrolase 2-like [K08726; EC 3.3.2.10, 3.1.3.76]
ephx2 (115172954): bifunctional epoxide hydrolase 2-like [K08726; EC 3.3.2.10, 3.1.3.76]
xdh (115172967): xanthine dehydrogenase/oxidase isoform X1 [K00106; EC 1.17.1.4, 1.17.3.2]
115194402: dehydrogenase/reductase SDR family member 4-like isoform X1 [K11147; EC 1.1.-.-]
115198403: dehydrogenase/reductase SDR family member 4-like [K11147; EC 1.1.-.-]

[Related pathways]
Fatty acid degradation; Primary bile acid biosynthesis; Purine metabolism; Glycerophospholipid metabolism; Ether lipid metabolism; Retinol metabolism; Terpenoid backbone biosynthesis; PPAR signaling pathway
